XMP biosynthesis via de novo pathway in Pectobacterium carotovorum subsp. carotovorum PC1

Class: Purine metabolism. Proteins placed by automatic annotation (unreviewed entries).

Sub-pathway: XMP from IMP
Step 1 of 1: IMP dehydrogenase (EC 1.1.1.205). Genes: guaB (PC1_3004, C6DBG4)
  IMP + NAD(+) + H2O = XMP + NADH + H(+) [RHEA:11708]
